Cholesterol biosynthesis II (via 24,25-dihydrolanosterol)

Organism: Phoenix dactylifera
Source: Plant Reactome R-PDA-1119286; GO: obsolete cholesterol biosynthetic process via 24,25-dihydrolanosterol (GO:0033488)

Inferred computationally, by protein orthology, from the curated rice pathway; names of forms and residue numbers follow that pathway's proteins.

Parent pathway: Fatty acid and lipid metabolism

Steps, following the curated links (steps without a link are placed after those that make their inputs):

1. 4,4-dimethyl-5alpha-cholesta-8-en-3-beta-ol+O2+NAD(P)H->4alpha-hydroxymethyl-4beta-methyl-5alpha-cholesta-8-en-3beta-ol+H2O+NAD(P)+
Inputs: 4,4-dimethyl-5alpha-cholesta-8-en-3-beta-ol + O2 + NAD(P)H
Outputs: 4alpha-hydroxymethyl-4beta-methyl-5alpha-cholesta-8-en-3beta-ol + H2O + NAD(P)+
Takes place in: cytosol
Catalysed by: Homologues of fatty acid hydroxylase (LOC_OS11G48020.1), C-4 methylsterol oxidase activity (EC 1.14.18.9)
Where:
  NAD(P)H = any of NADH, NADPH
  NAD(P)+ = any of NAD+, NADP+
  Homologues of fatty acid hydroxylase (LOC_OS11G48020.1) = any of PDK_30s877781g001, PDK_30s739721g001, PDK_30s772821g001
Next: step 2

2. 4alpha-hydroxymethyl-4beta-methyl-5alpha-cholesta-8-en-3beta-ol+O2+NAD(P)H->4alpha-formyl-4beta-methyl-5alpha-cholesta-8-en-3beta-ol+H2O+NAD(P)+
Inputs: 4alpha-hydroxymethyl-4beta-methyl-5alpha-cholesta-8-en-3beta-ol + O2 + NAD(P)H
Outputs: 4alpha-formyl-4beta-methyl-5alpha-cholesta-8-en-3beta-ol + H2O + NAD(P)+
Takes place in: cytosol
Catalysed by: Homologues of fatty acid hydroxylase (LOC_OS11G48020.1), C-4 methylsterol oxidase activity (EC 1.14.18.9)
Next: step 3

3. 4alpha-formyl-4beta-methyl-5alpha-cholesta-8-en-3beta-ol+O2+NAD(P)H->4alpha-carboxy-4beta-methyl-5alpha-cholesta-8-en-3beta-ol+H2O+NAD(P)+
Inputs: 4alpha-formyl-4beta-methyl-5alpha-cholesta-8-en-3beta-ol + O2 + NAD(P)H
Outputs: 4alpha-carboxy-4beta-methyl-5alpha-cholesta-8-en-3beta-ol + H2O + NAD(P)+
Takes place in: cytosol
Catalysed by: Homologues of fatty acid hydroxylase (LOC_OS11G48020.1), C-4 methylsterol oxidase activity (EC 1.14.18.9)

4. 4alpha-methyl-cholesta-8-enol+O2+NAD(P)H->4alpha-hydroxymethyl-5alpha-cholesta-8-en-3beta-ol+H2O+NAD(P)+
Inputs: 4alpha-methyl-cholesta-8-enol + O2 + NAD(P)H
Outputs: 4alpha-hydroxymethyl-5alpha-cholesta-8-en-3beta-ol + H2O + NAD(P)+
Takes place in: cytosol
Catalysed by: Homologues of fatty acid hydroxylase (LOC_OS11G48020.1), C-4 methylsterol oxidase activity (EC 1.14.18.9)
Next: step 5

5. 4alpha-hydroxymethyl-5alpha-cholesta-8-en-3beta-ol+O2+NAD(P)H->4alpha-formyl-5alpha-cholesta-8-en-3beta-ol+H2O+NAD(P)+
Inputs: 4alpha-hydroxymethyl-5alpha-cholesta-8-en-3beta-ol + O2 + NAD(P)H
Outputs: 4alpha-formyl-5alpha-cholesta-8-en-3beta-ol + H2O + NAD(P)+
Takes place in: cytosol
Catalysed by: Homologues of fatty acid hydroxylase (LOC_OS11G48020.1), C-4 methylsterol oxidase activity (EC 1.14.18.9)
Next: step 6

6. 4alpha-formyl-5alpha-cholesta-8-en-3beta-ol+O2+NAD(P)H->4alpha-carboxy-5alpha-cholesta-8-en-3beta-ol+H2O+NAD(P)+
Inputs: 4alpha-formyl-5alpha-cholesta-8-en-3beta-ol + O2 + NAD(P)H
Outputs: 4alpha-carboxy-5alpha-cholesta-8-en-3beta-ol + H2O + NAD(P)+
Takes place in: cytosol
Catalysed by: Homologues of fatty acid hydroxylase (LOC_OS11G48020.1), C-4 methylsterol oxidase activity (EC 1.14.18.9)

7. Farnesyl-diphosphate farnesyltransferase
Inputs: FAPP
Outputs: PPi + PSQPP
Takes place in: cytosol
Catalysed by: PDK_30s805141g009, obsolete farnesyl-diphosphate farnesyltransferase activity (EC 2.5.1.21)
Where:
  FAPP = 2-trans,6-trans-farnesyl diphosphate(3-)
  PSQPP = presqualene diphosphate
Next: step 8

8. presqualene diphosphate+NAD(P)H->squalene+NAD(P)++diphosphate
Inputs: PSQPP + NAD(P)H
Outputs: SQNE + NAD(P)+ + PPi
Takes place in: cytosol
Catalysed by: PDK_30s805141g009, obsolete farnesyl-diphosphate farnesyltransferase activity (EC 2.5.1.21)
Where:
  SQNE = squalene

9. zymostenol->lathosterol
Inputs: ZSOL
Outputs: lathosterol
Takes place in: cytosol
Catalysed by: PDK_30s924911g001, cholestenol delta-isomerase activity (EC 5.3.3.5)
Where:
  ZSOL = zymosterol
  lathosterol = 5alpha-cholest-7-en-3beta-ol

Genes (5): PDK_30s739721g001, PDK_30s772821g001, PDK_30s805141g009, PDK_30s877781g001, PDK_30s924911g001